Isomerases: racemases and epimerases (EC 5.1) in the metabolic network bigg_iMM1415 of Mus musculus (Mouse)

- Methylmalonyl-CoA epimerase/racemase (MMEm): (S)-methylmalonyl-CoA <=> (R)-methylmalonyl-CoA [mitochondrion]. Genes: Mcee. EC 5.1.99.1
- Ribulose 5-phosphate 3-epimerase (RPE): D-ribulose 5-phosphate <=> D-xylulose 5-phosphate [cytoplasm]. Genes: Rpe. EC 5.1.3.1
- Alpha-methylacyl-CoA racemase (AMACRr): (25R)-3alpha,7alpha,12alpha-trihydroxy-5beta-cholestan-26-oyl-CoA => (25S)-3alpha,7alpha,12alpha-trihydroxy-5beta-cholestan-26-oyl-CoA [endoplasmic reticulum]. Genes: Amacr. EC 5.1.99.4
- Alpha-methylacyl-CoA racemase (AMACRp): (25R)-3alpha,7alpha,12alpha-trihydroxy-5beta-cholestan-26-oyl-CoA => (25S)-3alpha,7alpha,12alpha-trihydroxy-5beta-cholestan-26-oyl-CoA [peroxisome]. Genes: Amacr. EC 5.1.99.4
- DTDP-4-dehydrorhamnose 3,5-epimerase (TDPDRE): dTDP-4-dehydro-6-deoxy-alpha-D-glucose => dTDP-4-dehydro-beta-L-rhamnose [cytoplasm]. EC 5.1.3.13
- UDP-N-acetylglucosamine 4-epimerase (UAG4Ei): UDP-N-acetyl-alpha-D-galactosamine <=> UDP-N-acetyl-alpha-D-glucosamine [cytoplasm]. Genes: Gale. EC 5.1.3.2, 5.1.3.7
- UDPglucose 4-epimerase (UDPG4E): UDP-alpha-D-galactose <=> UDP-alpha-D-glucose [cytoplasm]. Genes: Gale. EC 5.1.3.2
- N-acetylglucosamine 2-epimerase (ACGAM2E): N-acetyl-D-mannosamine <=> N-acetyl-D-glucosamine [cytoplasm]. Genes: Renbp. EC 5.1.3.8
- Alanine racemase (ALAR): D-alanine <=> L-alanine [cytoplasm]. Genes: Plpbp. EC 5.1.1.1
- Ecgonine isomerase (ER) (ECGISOr): Pseudoecgonine <=> ecgonine [endoplasmic reticulum]. EC 5.1.-.-
